A KEGG organism pathway
Organism: Rickettsia felis (Prokaryotes > Bacteria > Alphaproteobacteria > Rickettsia)
Genes are placed on KEGG's reference pathway by orthology. The organism may not use every step.

## Genes
mfd (RF_0367): Transcription-repair coupling factor [K03723; EC 5.6.2.4]
uvrA (RF_1324): Excinuclease ABC subunit A [K03701]
uvrB (RF_1060): Excinuclease ABC subunit B [K03702]
uvrC (RF_0912): Excinuclease ABC subunit C [K03703]
uvrD (RF_0687): DNA helicase II [K03657; EC 5.6.2.4]
ligA (RF_0192): DNA ligase, NAD-dependent [K01972; EC 6.5.1.2]

Name of this pathway: Nucleotide excision repair - Rickettsia felis
KEGG pathway rfe03420
Class: Genetic Information Processing > Replication and repair
